Lipoprotein biosynthesis (N-acyl transfer) in Geodermatophilus sabuli

Class: Protein modification. Proteins placed by automatic annotation (unreviewed entries).

Member: apolipoprotein N-acyltransferase (EC 2.3.1.269). Genes: lnt (SAMN06893097_104155, A0A285EEG6), lnt (GCU56_02015, A0A7K3VWA1)
  N-terminal S-1,2-diacyl-sn-glyceryl-L-cysteinyl-[lipoprotein] + a glycerophospholipid = N-acyl-S-1,2-diacyl-sn-glyceryl-L-cysteinyl-[lipoprotein] + a 2-acyl-sn-glycero-3-phospholipid + H(+) [RHEA:48228]
